NADPH repair (prokaryotes)

Organism: Streptococcus thermophilus CBC-S77
Source: Streptococcus_thermophilus_CBC_S77_PGDB PathoLogic 1.0 (computationally predicted pathway/genome database)

Identifier: PWY-8136
Pathway class: Generation of Precursor Metabolites and Energy
Evidence: computational

Reaction steps:
1. NADPH + H2O => (R)-NADPHX (RXN-20456; spontaneous)
2. (R)-NADPHX => (S)-NADPHX (EC 5.1.99.6; RXN-13142)
   no enzyme is linked to this step in the database
3. NADPH + H2O => (S)-NADPHX (RXN-20457; spontaneous)
4. (S)-NADPHX + ADP => NADPH + AMP + phosphate + H+ (EC 4.2.1.136; RXN-13141)
   enzyme: ADP-dependent (S)-NAD(P)H-hydrate dehydratase, encoded by nnrD_1 (NDNNOAAD_01017), nnrD_2 (NDNNOAAD_01440)
   follows step 2

Genes (2): nnrD_1, nnrD_2
